# Galactose metabolism - Gallaecimonas kandeliae
KEGG pathway gkn00052
Organism: Gallaecimonas kandeliae (Prokaryotes > Bacteria > Enterobacteria > Gallaecimonas)
Projected from a reference pathway through KEGG orthologs, so not all of it need apply to this organism.
Class: Metabolism > Carbohydrate metabolism

Reactions:
UDP-alpha-D-galactose <=> UDP-glucose. UDP-glucose <=> UDP-alpha-D-galactose (R00291, EC 5.1.3.2). Catalysed by UDP-glucose 4-epimerase: galE (PVT67_06020).
D-Tagatose 1,6-bisphosphate <=> Glycerone phosphate + D-Glyceraldehyde 3-phosphate (R01069, EC 4.1.2.40). Catalysed by D-tagatose-1,6-bisphosphate aldolase subunit GatZ/KbaZ: PVT67_01095.
alpha-D-Glucose <=> alpha-D-Glucose 6-phosphate. ATP + alpha-D-Glucose <=> ADP + alpha-D-Glucose 6-phosphate (R01786, EC 2.7.1.2). Catalysed by glucokinase: glk (PVT67_16265).
Sucrose => D-Glucose + D-Fructose. Sucrose + H2O <=> D-Fructose + D-Glucose (R00801, EC 3.2.1.20). Catalysed by alpha-glucosidase: PVT67_16285.
D-Glucose 1-phosphate <=> UDP-glucose. UTP + D-Glucose 1-phosphate <=> Diphosphate + UDP-glucose (R00289, EC 2.7.7.9). Catalysed by UTP--glucose-1-phosphate uridylyltransferase: galU (PVT67_06015).
D-Glucose 1-phosphate <=> alpha-D-Glucose 6-phosphate (R00959, EC 5.4.2.2). Catalysed by phosphoglucomutase: PVT67_08165.
N-Acetyl-D-galactosamine 6-phosphate => D-Galactosamine 6-phosphate. N-Acetyl-D-galactosamine 6-phosphate + H2O <=> D-Galactosamine 6-phosphate + Acetate (R05168, EC 3.5.1.-). Catalysed by N-acetylgalactosamine-6-phosphate deacetylase: nagA (PVT67_01110).
D-Galactosamine 6-phosphate => D-Tagatose 6-phosphate. D-Galactosamine 6-phosphate + H2O <=> D-Tagatose 6-phosphate + Ammonia (R08365, EC 3.5.99.-). Catalysed by D-galactosamine 6-phosphate deaminase/isomerase: PVT67_01100.
